Escherichia coli ERL04-3476

Carbohydrate-active enzymes of this genome, by CAZy family (locus or protein name [GenBank protein]).
Taxonomy ID: 562
Lineage: cellular organisms; Bacteria; Pseudomonadati; Pseudomonadota; Gammaproteobacteria; Enterobacterales; Enterobacteriaceae; Escherichia
Glycoside Hydrolases (GH) in 56 proteins; GlycosylTransferases (GT) in 45 proteins; Carbohydrate Esterases (CE) in 6 proteins; Carbohydrate-Binding Modules (CBM) in 8 proteins

GH1 (2): D8Z68_04835 [QFH23939.1]; D8Z68_05885 [QFH28217.1]
GH2 (2): D8Z68_23250 [QFH27175.1]; D8Z68_03865 [QFH23773.1]
GH3 (2): D8Z68_17950 [QFH26242.1]; D8Z68_09285 (BglX) [QFH24743.1]
GH4 (3): D8Z68_00320 [QFH23117.1]; D8Z68_13115 [QFH25407.1]; D8Z68_26735 [QFH27804.1]
GH8 (1): D8Z68_01455 [QFH23327.1]
GH13 (5): D8Z68_16850 (fragment) [QFH26054.1]; D8Z68_16855 (fragment) [QFH26055.1]; D8Z68_01205 [QFH23281.1]; D8Z68_26095 (TreC) [QFH27686.1]; D8Z68_11790 [QFH25168.1]
GH23 (4): D8Z68_06710 [QFH24271.1]; D8Z68_25380 [QFH27559.1]; D8Z68_14780 [QFH25703.1]; D8Z68_04490 [QFH23875.1]
GH23+CBM50+CBM50 (1): D8Z68_24240 [QFH27347.1]
GH24 (12): D8Z68_19530 [QFH26507.1]; D8Z68_12240 [QFH25248.1]; D8Z68_15680 [QFH25845.1]; D8Z68_11390 [QFH25099.1]; D8Z68_06305 (fragment) [QFH24202.1]; D8Z68_14110 [QFH25585.1]; D8Z68_20960 [QFH26763.1]; D8Z68_08030 [QFH24508.1]; D8Z68_10775 [QFH25010.1]; D8Z68_15330 [QFH25792.1]; D8Z68_17700 [QFH26197.1]; D8Z68_17305 [QFH26133.1]
GH25 (1): D8Z68_09830 [QFH24839.1]
GH31 (1): D8Z68_00775 [QFH23198.1]
GH32 (1): D8Z68_07685 [QFH24452.1]
GH37 (1): D8Z68_01520 [QFH23338.1]
GH63 (1): D8Z68_03845 [QFH23769.1]
GH65 (1): D8Z68_16815 [QFH26048.1]
GH73 (1): D8Z68_18085 (FlgJ) [QFH26269.1]
GH77 (1): D8Z68_02255 [QFH23479.1]
GH102 (1): D8Z68_05380 [QFH24036.1]
GH103 (1): D8Z68_05960 [QFH24141.1]
GH104 (2): D8Z68_10010 [QFH24874.1]; D8Z68_14435 [QFH25643.1]
GH127 (1): D8Z68_01175 [QFH23275.1]
GH186 (2): D8Z68_18245 [QFH28336.1]; D8Z68_16495 [QFH25988.1]
GHnc (5): D8Z68_00550 [QFH23158.1]; D8Z68_05155 [QFH23997.1]; D8Z68_01210 [QFH23282.1]; D8Z68_29725 [QFH28586.1]; D8Z68_18005 (YceG) [QFH26253.1]
GT1 (1): D8Z68_18535 [QFH26340.1]
GT2 (9): D8Z68_01880 [QFH23406.1]; D8Z68_10355 [QFH24938.1]; D8Z68_18240 [QFH26298.1]; D8Z68_08640 [QFH24625.1]; D8Z68_00970 [QFH23236.1]; D8Z68_19085 (PgaC) [QFH26426.1]; D8Z68_01445 [QFH23325.1]; D8Z68_10280 (WcaE) [QFH24923.1]; D8Z68_10260 (WcaA) [QFH24919.1]
GT4 (6): D8Z68_00905 [QFH23223.1]; D8Z68_29010 [QFH28430.1]; D8Z68_10335 (WcaL) [QFH24934.1]; D8Z68_10305 (WcaI) [QFH24928.1]; D8Z68_10380 [QFH24941.1]; D8Z68_00930 [QFH23228.1]
GT5 (1): D8Z68_02175 [QFH23463.1]
GT8 (2): D8Z68_00925 [QFH23227.1]; D8Z68_00915 [QFH23225.1]
GT9 (3): D8Z68_00945 (RfaF) [QFH23231.1]; D8Z68_00940 (RfaC) [QFH23230.1]; D8Z68_00900 (RfaQ) [QFH23222.1]
GT19 (1): D8Z68_24390 [QFH27370.1]
GT20 (1): D8Z68_11960 [QFH25197.1]
GT26 (1): D8Z68_28630 [QFH28133.1]
GT28 (1): D8Z68_24840 (MurG) [QFH27460.1]
GT30 (1): D8Z68_00895 [QFH23221.1]
GT35 (2): D8Z68_02250 [QFH23478.1]; D8Z68_02180 [QFH23464.1]
GT44 (2): D8Z68_29405 [QFH28489.1]; D8Z68_04370 (fragment) [QFH23861.1]
GT51 (4): D8Z68_03195 [QFH23651.1]; D8Z68_02370 [QFH23500.1]; D8Z68_24550 [QFH27402.1]; D8Z68_06910 [QFH24311.1]
GT56 (1): D8Z68_28640 [QFH28135.1]
GT83 (1): D8Z68_08625 [QFH24622.1]
GT119 (2): D8Z68_21815 (RodA) [QFH26907.1]; D8Z68_24845 [QFH27461.1]
GT120 (1): D8Z68_28635 [QFH28134.1]
GT121 (1): D8Z68_00935 (RfaL) [QFH23229.1]
GTnc (4): D8Z68_10270 (WcaC) [QFH24921.1]; D8Z68_22210 [QFH26981.1]; D8Z68_20820 [QFH26740.1]; D8Z68_04385 [QFH23863.1]
CE4+GH153 (1): D8Z68_19080 (PgaB) [QFH26425.1]
CE8 (1): D8Z68_21080 [QFH26782.1]
CE9 (2): D8Z68_21620 [QFH26878.1]; D8Z68_03575 (NagA) [QFH23719.1]
CE11 (1): D8Z68_24810 [QFH27454.1]
CEnc (1): D8Z68_25840 [QFH28396.1]
CBM34+GH13 (1): D8Z68_22960 [QFH27121.1]
CBM48+GH13 (2): D8Z68_02160 [QFH23460.1]; D8Z68_02165 [QFH23461.1]
CBM50 (4): D8Z68_05765 (NlpD) [QFH24109.1]; D8Z68_12450 (MepM) [QFH25282.1]; D8Z68_06150 (LysM) [QFH24175.1]; D8Z68_05015 [QFH23974.1]